A KEGG organism pathway
Organism: Amycolatopsis mongoliensis (Prokaryotes > Bacteria > Actinomycetota > Amycolatopsis)
Projected from a reference pathway through KEGG orthologs, so not all of it need apply to this organism.

## Reactions
Perillyl aldehyde => Perillic acid. Perillyl aldehyde + H2O + NAD+ <=> Perillic acid + NADH + H+ (R06366, EC 1.2.1.3). Catalysed by aldehyde dehydrogenase (NAD+): QRX60_06880, QRX60_23400, QRX60_45415, QRX60_45500.
Limonene-1,2-epoxide => Limonene-1,2-diol. Limonene-1,2-epoxide + H2O <=> Limonene-1,2-diol (R05784, EC 3.3.2.8). Catalysed by limonene-1,2-epoxide hydrolase: QRX60_13775.
(4S)-Limonene-1,2-epoxide => (1R,2R,4S)-Limonene-1,2-diol. (4S)-Limonene-1,2-epoxide + H2O <=> (1R,2R,4S)-Limonene-1,2-diol (R09387, EC 3.3.2.8). Catalysed by limonene-1,2-epoxide hydrolase: QRX60_13775.

The pathway described above: Limonene and pinene degradation - Amycolatopsis mongoliensis
KEGG pathway amog00903
Class: Metabolism > Metabolism of terpenoids and polyketides
